Pathway: Tyrosine metabolism - Methanocaldococcus fervens
KEGG pathway mfe00350
Organism: Methanocaldococcus fervens (Prokaryotes > Archaea > Methanobacteriota > Methanocaldococcus)
Derived from the reference map by orthology, which does not show that the pathway is active here.
Class: Metabolism > Amino acid metabolism

## Reactions
- L-Tyrosine <=> 3-(4-Hydroxyphenyl)pyruvate. L-Tyrosine + 2-Oxoglutarate <=> 3-(4-Hydroxyphenyl)pyruvate + L-Glutamate (R00734, EC 2.6.1.1, 2.6.1.9). Catalysed by aspartate aminotransferase: Mefer_0825; histidinol-phosphate aminotransferase: Mefer_0844.
- L-Tyrosine => Tyramine. L-Tyrosine <=> Tyramine + CO2 (R00736, EC 4.1.1.25). Catalysed by tyrosine decarboxylase / aspartate 1-decarboxylase: Mefer_1281.
